Amino acids and related molecules in Nitrosomonas ureae Nm10
Subsystem of EMBL GEMs Nitrosomonas ureae Nm10, a genome-scale metabolic model of Nitrosomonas ureae Nm10. It holds 5 reactions and 3 genes.
The model file names no subsystems; reactions are grouped by the subsystem or pathway that their identifiers have in BiGG, VMH, KEGG or MetaCyc, so a group may be only a fragment of its pathway.

1. Histidinol phosphate transaminase (HSTPTr), EC 2.6.1.9
   L-Glutamate + 3-(Imidazol-4-yl)-2-oxopropyl phosphate -> 2-Oxoglutarate + H+ + L-Histidinol phosphate  (cytosol)
   Genes: WP_062558921.1

2. L methionine R oxide reductase  trdrd (METSR_R1)
   Reduced thioredoxin + L methionine R oxide -> H2O + L-Methionine + Oxidized thioredoxin  (cytosol)
   Genes: WP_062557709.1

3. L methionine R oxide  H2O2 (METSR_R2)
   Hydrogen peroxide + L-Methionine -> H2O + L methionine R oxide  (cytosol)
   Genes: WP_062557709.1

4. L methionine S oxide reductase  H2O2 (METSR_S2)
   Hydrogen peroxide + L-Methionine -> H2O + L Methionine S oxide  (cytosol)
   Genes: WP_062557713.1

5. L methionine S oxide reductase  trdrd (METSR_S1), EC 1.8.4.13, 1.8.4.14
   Reduced thioredoxin + L Methionine S oxide -> H2O + L-Methionine + Oxidized thioredoxin  (cytosol)
   Genes: WP_062557713.1

Genes: WP_062558921.1, WP_062557709.1, WP_062557713.1